Bacterial secretion system - Aceticella autotrophica
KEGG pathway aaut03070
Organism: Aceticella autotrophica (Prokaryotes > Bacteria > Clostridia > Aceticella)
Derived from the reference map by orthology, which does not show that the pathway is active here.
Only part of this genome's gene assignments is listed here.
Class: Environmental Information Processing > Membrane transport

## Genes
  ACETAC_03985: type II secretion system protein GspG [K02456]
  ACETAC_03990: prepilin-type N-terminal cleavage\/methylation domain-containing protein [K02456]
  secA (ACETAC_09045): preprotein translocase subunit SecA [K03070; EC 7.4.2.8]
  secD (ACETAC_07440): protein translocase subunit SecD [K03072]
  secE (ACETAC_10040): preprotein translocase subunit SecE [K03073]
  secF (ACETAC_07435): protein translocase subunit SecF [K03074]
  secG (ACETAC_02645): preprotein translocase subunit SecG [K03075]
  secY (ACETAC_09870): preprotein translocase subunit SecY [K03076]
  ffh (ACETAC_06890): signal recognition particle protein [K03106; EC 3.6.5.4]
  ftsY (ACETAC_06900): signal recognition particle-docking protein FtsY [K03110]
  yajC (ACETAC_07460): preprotein translocase subunit YajC [K03210]
  ACETAC_11155: membrane protein insertase YidC [K03217]
